Tetrahydrofolate biosynthesis in Dyella solisilvae

Class: Cofactor biosynthesis. Proteins placed by automatic annotation (unreviewed entries).

Sub-pathway: 2-amino-4-hydroxy-6-hydroxymethyl-7,8-dihydropteridine diphosphate from 7,8-dihydroneopterin triphosphate
Step 3 of 4: dihydroneopterin aldolase (EC 4.1.2.25); 7,8-dihydroneopterin epimerase (EC 5.1.99.8). Genes: folB (DVT68_08810, A0A370K7J1)
  7,8-dihydroneopterin = 6-hydroxymethyl-7,8-dihydropterin + glycolaldehyde [RHEA:10540]
  7,8-dihydroneopterin = 7,8-dihydromonapterin [RHEA:45328]

Sub-pathway: 7,8-dihydrofolate from 2-amino-4-hydroxy-6-hydroxymethyl-7,8-dihydropteridine diphosphate and 4-aminobenzoate
Step 1 of 2: dihydropteroate synthase (EC 2.5.1.15). Genes: folP (DVT68_00990, A0A370K9Y6)
  (7,8-dihydropterin-6-yl)methyl diphosphate + 4-aminobenzoate = 7,8-dihydropteroate + diphosphate [RHEA:19949]
Step 2 of 2: tetrahydrofolate synthase (EC 6.3.2.17); dihydrofolate synthase (EC 6.3.2.12). Genes: DVT68_14370 (A0A370K6H6)
  (6S)-5,6,7,8-tetrahydrofolyl-(gamma-L-Glu)(n) + L-glutamate + ATP = (6S)-5,6,7,8-tetrahydrofolyl-(gamma-L-Glu)(n+1) + ADP + phosphate + H(+) [RHEA:10580]
  7,8-dihydropteroate + L-glutamate + ATP = 7,8-dihydrofolate + ADP + phosphate + H(+) [RHEA:23584]
  (6R)-5,10-methylenetetrahydrofolyl-(gamma-L-Glu)(n) + L-glutamate + ATP = (6R)-5,10-methylenetetrahydrofolyl-(gamma-L-Glu)(n+1) + ADP + phosphate + H(+) [RHEA:51912]
  10-formyltetrahydrofolyl-(gamma-L-Glu)(n) + L-glutamate + ATP = 10-formyltetrahydrofolyl-(gamma-L-Glu)(n+1) + ADP + phosphate + H(+) [RHEA:51904]

Sub-pathway: 5,6,7,8-tetrahydrofolate from 7,8-dihydrofolate
Step 1 of 1: dihydrofolate reductase (EC 1.5.1.3). Genes: DVT68_05105 (A0A370KC15)
  (6S)-5,6,7,8-tetrahydrofolate + NADP(+) = 7,8-dihydrofolate + NADPH + H(+) [RHEA:15009]

Not placed at a step:
Other members. Genes: folK (DVT68_08805, A0A370K7H8), folK (DVT68_02815, A0A370KBF9)
